Organism: Penaeus vannamei. Proteins placed by automatic annotation (unreviewed entries).

Other members. Genes: C7M84_002578 (A0A3R7MC33)

Pathway: L-lysine degradation via saccharopine pathway (amino-acid degradation) in Penaeus vannamei.
